Pathway: Steroid biosynthesis - Burkholderia aenigmatica
KEGG pathway baen00100
Organism: Burkholderia aenigmatica (Prokaryotes > Bacteria > Betaproteobacteria > Burkholderia)
Derived from the reference map by orthology, which does not show that the pathway is active here.
Class: Metabolism > Lipid metabolism

## Reactions
- trans,trans-Farnesyl diphosphate => Presqualene diphosphate. 2 trans,trans-Farnesyl diphosphate <=> Diphosphate + Presqualene diphosphate (R00702, EC 2.5.1.21). Catalysed by farnesyl-diphosphate farnesyltransferase: L3V59_20120.
- Presqualene diphosphate => Squalene. Presqualene diphosphate + NADPH + H+ <=> Diphosphate + Squalene + NADP+ (R02872, EC 2.5.1.21). Catalysed by farnesyl-diphosphate farnesyltransferase: L3V59_20120.
